Organism: Leptolinea tardivitalis. Proteins placed by automatic annotation (unreviewed entries).

Sub-pathway: D-glyceraldehyde 3-phosphate and glycerone phosphate from D-glucose
Step 2 of 4: glucose-6-phosphate isomerase (EC 5.3.1.9). Genes: tal (ADM99_10870, A0A0N8GL98)
  alpha-D-glucose 6-phosphate = beta-D-fructose 6-phosphate [RHEA:11816]
Step 3 of 4: 6-phosphofructokinase (EC 2.7.1.11). Genes: pfkA (ADM99_06235, A0A0N8GLJ6), pfkA (ADM99_13630, A0A0P6WN24), pfkA (ADM99_00125, A0A0P6XRM6)
  beta-D-fructose 6-phosphate + ATP = beta-D-fructose 1,6-bisphosphate + ADP + H(+) [RHEA:16109]

Sub-pathway: D-glyceraldehyde 3-phosphate from glycerone phosphate
Step 1 of 1: triose-phosphate isomerase (EC 5.3.1.1). Genes: ADM99_14930 (A0A0P6X660), tpiA (ADM99_08840, A0A0P6X8S8)
  D-glyceraldehyde 3-phosphate = dihydroxyacetone phosphate [RHEA:18585]

Sub-pathway: pyruvate from D-glyceraldehyde 3-phosphate
Step 2 of 5: phosphoglycerate kinase (EC 2.7.2.3). Genes: pgk (ADM99_10515, A0A0P6XK66)
  (2R)-3-phosphoglycerate + ATP = (2R)-3-phospho-glyceroyl phosphate + ADP [RHEA:14801]
Step 3 of 5: phosphoglycerate mutase (2,3-diphosphoglycerate-dependent) (EC 5.4.2.11); phosphoglycerate mutase (2,3-diphosphoglycerate-independent) (EC 5.4.2.12). Genes: gpmA (ADM99_04095, A0A0P6XVK5)
  (2R)-2-phosphoglycerate = (2R)-3-phosphoglycerate [RHEA:15901]
Step 4 of 5: phosphopyruvate hydratase (EC 4.2.1.11). Genes: eno (ADM99_08790, A0A0P6WYD8), eno (ADM99_16530, A0A0P6X6W1)
  (2R)-2-phosphoglycerate = phosphoenolpyruvate + H2O [RHEA:10164]
Step 5 of 5: pyruvate kinase (EC 2.7.1.40). Genes: ADM99_00750 (A0A0P6WWL8)
  pyruvate + ATP = phosphoenolpyruvate + ADP + H(+) [RHEA:18157]

Not placed at a step:
Other members. Genes: ADM99_06435 (A0A0P6XCU2), ADM99_02250 (A0A0P6XFT6), ADM99_02385 (A0A0P6XWJ2)

Pathway: glycolysis (carbohydrate degradation) in Leptolinea tardivitalis.
